Organism: Triticum aestivum
Source: PlantRegMap (part 1 of 3)

Genes with the motif in their promoter (2521):
EPlTAEG00000000045, EPlTAEG00000000127, EPlTAEG00000000129, EPlTAEG00000000158, EPlTAEG00000000193, EPlTAEG00000000231, EPlTAEG00000000243, EPlTAEG00000000568, EPlTAEG00000000575, EPlTAEG00000000630, EPlTAEG00000000633, EPlTAEG00000000641, EPlTAEG00000000652, EPlTAEG00000000713, EPlTAEG00000000739, EPlTAEG00000000862, EPlTAEG00000000928, EPlTAEG00000001010, EPlTAEG00000001143, EPlTAEG00000001181, EPlTAEG00000001269, EPlTAEG00000001309, EPlTAEG00000001376, EPlTAEG00000001393, EPlTAEG00000001504,
EPlTAEG00000001539, EPlTAEG00000001566, EPlTAEG00000001680, EPlTAEG00000001696, EPlTAEG00000001749, EPlTAEG00000001833, EPlTAEG00000001962, EPlTAEG00000002057, EPlTAEG00000002175, EPlTAEG00000002202, EPlTAEG00000002305, EPlTAEG00000002338, EPlTAEG00000002442, EPlTAEG00000002550, EPlTAEG00000002578, EPlTAEG00000002666, EPlTAEG00000003026, EPlTAEG00000003035, EPlTAEG00000003134, EPlTAEG00000003287, EPlTAEG00000003293, EPlTAEG00000003361, EPlTAEG00000003534, EPlTAEG00000003915, EPlTAEG00000003946,
EPlTAEG00000003988, EPlTAEG00000004090, EPlTAEG00000004528, EPlTAEG00000004628, EPlTAEG00000004700, EPlTAEG00000004725, EPlTAEG00000004982, EPlTAEG00000005117, EPlTAEG00000005296, EPlTAEG00000005302, EPlTAEG00000005321, EPlTAEG00000005398, EPlTAEG00000005411, EPlTAEG00000005539, EPlTAEG00000005723, EPlTAEG00000005879, EPlTAEG00000006022, EPlTAEG00000006202, EPlTAEG00000006217, EPlTAEG00000006336, EPlTAEG00000006384, EPlTAEG00000006408, EPlTAEG00000006433, EPlTAEG00000006619, EPlTAEG00000006658,
EPlTAEG00000006688, EPlTAEG00000006718, EPlTAEG00000007003, EPlTAEG00000007024, EPlTAEG00000007035, EPlTAEG00000007052, EPlTAEG00000007095, EPlTAEG00000007105, EPlTAEG00000007256, EPlTAEG00000007276, EPlTAEG00000007443, EPlTAEG00000007481, EPlTAEG00000007561, EPlTAEG00000007586, EPlTAEG00000007624, EPlTAEG00000007653, EPlTAEG00000007706, EPlTAEG00000007722, EPlTAEG00000007891, EPlTAEG00000008286, EPlTAEG00000008350, EPlTAEG00000008618, EPlTAEG00000008650, EPlTAEG00000008681, EPlTAEG00000008784,
EPlTAEG00000008796, EPlTAEG00000008856, EPlTAEG00000008943, EPlTAEG00000009044, EPlTAEG00000009072, EPlTAEG00000009118, EPlTAEG00000009153, EPlTAEG00000009198, EPlTAEG00000009220, EPlTAEG00000009456, EPlTAEG00000009504, EPlTAEG00000009677, EPlTAEG00000009690, EPlTAEG00000010140, TRAES3BF000900020CFD_g, TRAES3BF001000020CFD_g, TRAES3BF001300020CFD_g, TRAES3BF002600050CFD_g, TRAES3BF003100010CFD_g, TRAES3BF003800040CFD_g, TRAES3BF003800070CFD_g, TRAES3BF004200030CFD_g, TRAES3BF007600050CFD_g, TRAES3BF009000050CFD_g, TRAES3BF009500020CFD_g,
TRAES3BF009500030CFD_g, TRAES3BF010400160CFD_g, TRAES3BF010400500CFD_g, TRAES3BF010400580CFD_g, TRAES3BF010800040CFD_g, TRAES3BF011100100CFD_g, TRAES3BF011700120CFD_g, TRAES3BF012100020CFD_g, TRAES3BF012500060CFD_g, TRAES3BF012500080CFD_g, TRAES3BF012600130CFD_g, TRAES3BF012700030CFD_g, TRAES3BF012800030CFD_g, TRAES3BF012800110CFD_g, TRAES3BF015000010CFD_g, TRAES3BF015500050CFD_g, TRAES3BF015500060CFD_g, TRAES3BF015800010CFD_TG, TRAES3BF016500010CFD_g, TRAES3BF016700010CFD_g, TRAES3BF016700050CFD_g, TRAES3BF016700080CFD_g, TRAES3BF016800060CFD_g, TRAES3BF017100040CFD_g, TRAES3BF017100050CFD_g,
TRAES3BF018300030CFD_g, TRAES3BF018600020CFD_g, TRAES3BF018700010CFD_g, TRAES3BF019000220CFD_g, TRAES3BF019300190CFD_g, TRAES3BF020300100CFD_g, TRAES3BF021100060CFD_g, TRAES3BF021300040CFD_g, TRAES3BF022400020CFD_g, TRAES3BF022400040CFD_g, TRAES3BF023000060CFD_g, TRAES3BF023600010CFD_g, TRAES3BF023700020CFD_g, TRAES3BF024300020CFD_g, TRAES3BF024600020CFD_g, TRAES3BF024700010CFD_NCG, TRAES3BF024700360CFD_g, TRAES3BF026300050CFD_g, TRAES3BF026500050CFD_g, TRAES3BF026700050CFD_g, TRAES3BF027500020CFD_g, TRAES3BF027900010CFD_g, TRAES3BF027900020CFD_g, TRAES3BF028000050CFD_g, TRAES3BF028700060CFD_g,
TRAES3BF031100020CFD_NCG, TRAES3BF031500010CFD_g, TRAES3BF031900010CFD_g, TRAES3BF032400010CFD_g, TRAES3BF032400060CFD_g, TRAES3BF033000050CFD_g, TRAES3BF033200010CFD_g, TRAES3BF033600030CFD_g, TRAES3BF033800030CFD_g, TRAES3BF033800060CFD_g, TRAES3BF033800090CFD_g, TRAES3BF033900070CFD_g, TRAES3BF033900100CFD_g, TRAES3BF035900070CFD_g, TRAES3BF035900080CFD_g, TRAES3BF035900140CFD_g, TRAES3BF035900190CFD_g, TRAES3BF037300170CFD_g, TRAES3BF037400010CFD_g, TRAES3BF037400020CFD_g, TRAES3BF037500070CFD_g, TRAES3BF038300080CFD_g, TRAES3BF039300010CFD_NCG, TRAES3BF039300030CFD_g, TRAES3BF039300170CFD_g,
TRAES3BF039500150CFD_g, TRAES3BF039800050CFD_g, TRAES3BF040500070CFD_g, TRAES3BF042100160CFD_g, TRAES3BF042200040CFD_g, TRAES3BF042300020CFD_g, TRAES3BF042500040CFD_g, TRAES3BF043100010CFD_g, TRAES3BF043500040CFD_TG, TRAES3BF043500070CFD_g, TRAES3BF043700150CFD_g, TRAES3BF044000030CFD_TG, TRAES3BF044000060CFD_g, TRAES3BF044000090CFD_g, TRAES3BF044200040CFD_g, TRAES3BF044200220CFD_g, TRAES3BF044200230CFD_g, TRAES3BF045500380CFD_g, TRAES3BF045900030CFD_g, TRAES3BF046300160CFD_g, TRAES3BF046400050CFD_g, TRAES3BF047400040CFD_g, TRAES3BF047500030CFD_g, TRAES3BF047500040CFD_g, TRAES3BF048200110CFD_g,
TRAES3BF048400050CFD_g, TRAES3BF048900090CFD_g, TRAES3BF049800100CFD_g, TRAES3BF050300010CFD_g, TRAES3BF050800050CFD_g, TRAES3BF050800360CFD_g, TRAES3BF050900050CFD_g, TRAES3BF051200130CFD_g, TRAES3BF051600050CFD_g, TRAES3BF052700070CFD_g, TRAES3BF053100170CFD_g, TRAES3BF053100390CFD_g, TRAES3BF053100400CFD_g, TRAES3BF053300030CFD_g, TRAES3BF053500040CFD_g, TRAES3BF054800060CFD_g, TRAES3BF056300050CFD_g, TRAES3BF056800100CFD_g, TRAES3BF056800110CFD_g, TRAES3BF057400050CFD_g, TRAES3BF057400070CFD_g, TRAES3BF057400130CFD_g, TRAES3BF057400150CFD_g, TRAES3BF057500030CFD_g, TRAES3BF058200030CFD_g,
TRAES3BF058300010CFD_g, TRAES3BF058700080CFD_g, TRAES3BF059500010CFD_g, TRAES3BF060200010CFD_g, TRAES3BF060500160CFD_g, TRAES3BF060500360CFD_g, TRAES3BF060700090CFD_g, TRAES3BF061100170CFD_g, TRAES3BF061200010CFD_g, TRAES3BF061600050CFD_g, TRAES3BF062000020CFD_g, TRAES3BF062700020CFD_g, TRAES3BF062900030CFD_g, TRAES3BF063800020CFD_g, TRAES3BF064700070CFD_g, TRAES3BF065400030CFD_g, TRAES3BF065400170CFD_g, TRAES3BF066000110CFD_g, TRAES3BF066900010CFD_g, TRAES3BF067800040CFD_g, TRAES3BF067800110CFD_g, TRAES3BF068600030CFD_g, TRAES3BF068700030CFD_g, TRAES3BF068700080CFD_g, TRAES3BF068800020CFD_g,
TRAES3BF068900080CFD_g, TRAES3BF069100060CFD_g, TRAES3BF069600260CFD_g, TRAES3BF069600280CFD_g, TRAES3BF069600300CFD_g, TRAES3BF069600320CFD_g, TRAES3BF070600050CFD_g, TRAES3BF071100050CFD_g, TRAES3BF071100070CFD_g, TRAES3BF071300060CFD_g, TRAES3BF072400220CFD_g, TRAES3BF073300090CFD_g, TRAES3BF073500010CFD_g, TRAES3BF073700160CFD_g, TRAES3BF074100030CFD_g, TRAES3BF074200020CFD_g, TRAES3BF074800040CFD_g, TRAES3BF074800110CFD_g, TRAES3BF074800120CFD_g, TRAES3BF074900030CFD_g, TRAES3BF075800040CFD_NCG, TRAES3BF076300080CFD_g, TRAES3BF076800040CFD_g, TRAES3BF079700030CFD_g, TRAES3BF079900100CFD_g,
TRAES3BF080500030CFD_g, TRAES3BF080700060CFD_g, TRAES3BF082100040CFD_g, TRAES3BF082800210CFD_g, TRAES3BF083000070CFD_g, TRAES3BF083000080CFD_g, TRAES3BF083000110CFD_g, TRAES3BF083800010CFD_g, TRAES3BF084600040CFD_g, TRAES3BF085400040CFD_g, TRAES3BF086800120CFD_g, TRAES3BF087600010CFD_g, TRAES3BF087600030CFD_g, TRAES3BF087700010CFD_RG, TRAES3BF087800030CFD_g, TRAES3BF088500040CFD_g, TRAES3BF089200070CFD_g, TRAES3BF089500090CFD_g, TRAES3BF089900030CFD_g, TRAES3BF090100130CFD_g, TRAES3BF090100140CFD_g, TRAES3BF090200010CFD_g, TRAES3BF090300100CFD_g, TRAES3BF090300140CFD_g, TRAES3BF090400100CFD_g,
TRAES3BF090800060CFD_g, TRAES3BF090900090CFD_g, TRAES3BF091000060CFD_g, TRAES3BF091100010CFD_g, TRAES3BF091100020CFD_g, TRAES3BF091100200CFD_g, TRAES3BF091400410CFD_g, TRAES3BF091500080CFD_g, TRAES3BF091600180CFD_g, TRAES3BF091600190CFD_g, TRAES3BF091600260CFD_g, TRAES3BF092200050CFD_g, TRAES3BF093300010CFD_g, TRAES3BF094000010CFD_g, TRAES3BF094100040CFD_g, TRAES3BF096800100CFD_g, TRAES3BF096800140CFD_g, TRAES3BF096900080CFD_g, TRAES3BF097200020CFD_g, TRAES3BF097800020CFD_g, TRAES3BF098600070CFD_g, TRAES3BF098800100CFD_g, TRAES3BF099000060CFD_g, TRAES3BF099200070CFD_g, TRAES3BF099600100CFD_g,
TRAES3BF099900070CFD_g, TRAES3BF100100080CFD_g, TRAES3BF100600010CFD_TG, TRAES3BF101100090CFD_g, TRAES3BF102200070CFD_g, TRAES3BF102900010CFD_g, TRAES3BF102900020CFD_g, TRAES3BF103100020CFD_g, TRAES3BF104200040CFD_g, TRAES3BF104400030CFD_g, TRAES3BF104400050CFD_g, TRAES3BF104400150CFD_g, TRAES3BF104700020CFD_g, TRAES3BF105300110CFD_g, TRAES3BF105800020CFD_g, TRAES3BF105800040CFD_g, TRAES3BF106700030CFD_g, TRAES3BF108400010CFD_g, TRAES3BF108700100CFD_g, TRAES3BF108800010CFD_g, TRAES3BF108800060CFD_g, TRAES3BF108800070CFD_g, TRAES3BF109300030CFD_g, TRAES3BF110300160CFD_g, TRAES3BF111300030CFD_g,
TRAES3BF112300010CFD_g, TRAES3BF112800020CFD_g, TRAES3BF113300050CFD_g, TRAES3BF113400100CFD_g, TRAES3BF113800010CFD_g, TRAES3BF114000080CFD_g, TRAES3BF114800020CFD_g, TRAES3BF115000220CFD_g, TRAES3BF115600240CFD_g, TRAES3BF116200480CFD_g, TRAES3BF116200500CFD_g, TRAES3BF116600030CFD_g, TRAES3BF117200080CFD_g, TRAES3BF118000020CFD_g, TRAES3BF118000070CFD_g, TRAES3BF119200010CFD_g, TRAES3BF122000040CFD_g, TRAES3BF128500120CFD_g, TRAES3BF128700040CFD_g, TRAES3BF128700050CFD_g, TRAES3BF133900030CFD_g, TRAES3BF136400060CFD_g, TRAES3BF136800080CFD_g, TRAES3BF137200030CFD_g, TRAES3BF139100060CFD_g,
TRAES3BF142500030CFD_g, TRAES3BF150300010CFD_g, TRAES3BF151800050CFD_g, TRAES3BF154300010CFD_g, TRAES3BF155200010CFD_g, TRAES3BF155600010CFD_g, TRAES3BF156200010CFD_g, TRAES3BF156200030CFD_g, TRAES3BF158700010CFD_g, TRAES3BF164100030CFD_g, TRAES3BF168400190CFD_g, TRAES3BF169000030CFD_g, TRAES3BF171500080CFD_g, TRAES3BF171700080CFD_g, TRAES3BF172200130CFD_g, TRAES3BF173900030CFD_g, TRAES3BF175100080CFD_g, TRAES3BF182000010CFD_g, TRAES3BF182600010CFD_g, TRAES3BF186700030CFD_g, TRAES3BF231500020CFD_g, TRAES3BF233500010CFD_g, TRAES3BF234900020CFD_g, TRAES3BF253700040CFD_g, TRAES3BF266400070CFD_g,
TRAES3BF267800010CFD_g, TRAES3BF268000040CFD_g, TRAES3BF268900010CFD_g, TRAES3BF268900050CFD_g, TRAES3BF273200010CFD_g, TRAES3BF274200030CFD_g, TRAES3BF275000020CFD_g, TRAES3BF278100030CFD_g, TRAES3BF279000260CFD_g, TRAES3BF279600010CFD_g, TRAES3BF279900040CFD_g, TRAES3BF280100010CFD_g, Traes_1AL_0121566F8, Traes_1AL_020FE13E5, Traes_1AL_053F6B12B, Traes_1AL_07B3AC9EA, Traes_1AL_0C0DFBE2C, Traes_1AL_0F8CA8C91, Traes_1AL_178EFD20C, Traes_1AL_185F58500, Traes_1AL_1E07FA17E, Traes_1AL_1F3FBE952, Traes_1AL_247E47551, Traes_1AL_248F9075E, Traes_1AL_24A602D25,
Traes_1AL_2BCECD5F2, Traes_1AL_2E9C3A36B, Traes_1AL_2FCFD98E6, Traes_1AL_324584CCA, Traes_1AL_399C1DBF5, Traes_1AL_3B018E72B, Traes_1AL_3C7BC48C5, Traes_1AL_3CB7070FF, Traes_1AL_41717830F, Traes_1AL_441433BD6, Traes_1AL_46F40DCDD, Traes_1AL_4A7E8FE4E, Traes_1AL_51D597B92, Traes_1AL_531221678, Traes_1AL_55948FAB9, Traes_1AL_57FB6CFB0, Traes_1AL_5B93FB670, Traes_1AL_5D7BD417F, Traes_1AL_66905FFA1, Traes_1AL_6A527F156, Traes_1AL_6D083DBE5, Traes_1AL_6F9D822D0, Traes_1AL_727215425, Traes_1AL_7A43105B0, Traes_1AL_81A6723C9,
Traes_1AL_81DEF8553, Traes_1AL_8E93B1B19, Traes_1AL_91970EBB9, Traes_1AL_95111FAAC, Traes_1AL_9EACB3D71, Traes_1AL_A7100841D, Traes_1AL_ABB49D675, Traes_1AL_AD08011AD, Traes_1AL_AE441D736, Traes_1AL_B5DC008B2, Traes_1AL_BE5A46FA1, Traes_1AL_C5D62B4CF, Traes_1AL_C62D86AA8, Traes_1AL_C64C85707, Traes_1AL_CD341167E, Traes_1AL_CD83B0FA4, Traes_1AL_D1D0C2774, Traes_1AL_D20D648FD, Traes_1AL_D7C90A414, Traes_1AL_DAF0517B7, Traes_1AL_DB08E00EB, Traes_1AL_E60FA09AE, Traes_1AL_EADFCA81F, Traes_1AL_ECA71C310, Traes_1AL_EFFE695B8,
Traes_1AL_F095B3F89, Traes_1AL_F245CC03B, Traes_1AL_F33489A57, Traes_1AL_F52A80CEB, Traes_1AL_F663F247B, Traes_1AL_F88FF1D4B, Traes_1AL_FFF6708F9, Traes_1AS_05916C12F, Traes_1AS_09E996677, Traes_1AS_0C27DAB0B, Traes_1AS_171AA28CA, Traes_1AS_23DF839AF, Traes_1AS_240EBA7BA, Traes_1AS_462C8AC79, Traes_1AS_480C99F78, Traes_1AS_49D9971F6, Traes_1AS_58EFB811B, Traes_1AS_655E0ECF6, Traes_1AS_67AB92E39, Traes_1AS_6896175FE, Traes_1AS_787A03D74, Traes_1AS_81D1EF87F, Traes_1AS_81D1EF87F1, Traes_1AS_8291AB55F, Traes_1AS_863D41595,
Traes_1AS_8749E47E3, Traes_1AS_90426254D, Traes_1AS_94AC40BF8, Traes_1AS_986E58F04, Traes_1AS_9A1861111, Traes_1AS_9AB835A69, Traes_1AS_9FC2E0BB3, Traes_1AS_A2ED8DA32, Traes_1AS_A79E210D7, Traes_1AS_A7B4681A7, Traes_1AS_A8AD3BE99, Traes_1AS_AB44CC48D, Traes_1AS_AC509D7F5, Traes_1AS_AEF9A11DC, Traes_1AS_BEFEF1613, Traes_1AS_D22DE2AC0, Traes_1AS_DAA3F1E02, Traes_1AS_E91219F7E, Traes_1AS_EE98F3ED0, Traes_1AS_F08B3720F, Traes_1AS_F9013A945, Traes_1AS_FAE71B5F8, Traes_1AS_FB446F3DC, Traes_1BL_031846484, Traes_1BL_0635E27C2,
Traes_1BL_089AF23BF, Traes_1BL_0B9BFEA691, Traes_1BL_0D4901F87, Traes_1BL_14FCDA235, Traes_1BL_1CF3036E4, Traes_1BL_2073CB7FD, Traes_1BL_21B0974F2, Traes_1BL_22EDF8650, Traes_1BL_262B745D1, Traes_1BL_30A8D14FE, Traes_1BL_33A3CED20, Traes_1BL_34A2B91B8, Traes_1BL_3683C84E8, Traes_1BL_3A4895EC9, Traes_1BL_3BD29FFFF, Traes_1BL_432BBE427, Traes_1BL_488EB8124, Traes_1BL_4B38B0377, Traes_1BL_4D25A4554, Traes_1BL_4EC167332, Traes_1BL_55C8D5D9D, Traes_1BL_6419FCF64, Traes_1BL_7D5F60286, Traes_1BL_7EE7B001F, Traes_1BL_820605728,
Traes_1BL_83EB4F4FA, Traes_1BL_87D534EBA, Traes_1BL_90FE12E2E, Traes_1BL_942ADE5C6, Traes_1BL_A06436818, Traes_1BL_A30620B5E, Traes_1BL_A8555A727, Traes_1BL_A8F40C64A, Traes_1BL_AE2E8D119, Traes_1BL_B451F0CE3, Traes_1BL_B7318A659, Traes_1BL_B8B4C1FB6, Traes_1BL_C202F3DE1, Traes_1BL_C4634A139, Traes_1BL_C6F202394, Traes_1BL_C706FAA2B, Traes_1BL_C9DE3E14F, Traes_1BL_D391EB3FA, Traes_1BL_D4A0D0191, Traes_1BL_DE5AFB97A, Traes_1BL_E2EE8B72D, Traes_1BL_EA11570E2, Traes_1BL_EA4B0643E, Traes_1BL_EFFEA6E06, Traes_1BL_F7B084A51,
Traes_1BS_0012F8EB1, Traes_1BS_06BB96937, Traes_1BS_081FAB9CA, Traes_1BS_0D46B6E15, Traes_1BS_15F9D276D, Traes_1BS_1EEE57162, Traes_1BS_23156BD3C, Traes_1BS_2CDDD5B91, Traes_1BS_2DB0A0050, Traes_1BS_3478EC7C9, Traes_1BS_37426DBD4, Traes_1BS_406EE2272, Traes_1BS_430564A58, Traes_1BS_45869F446, Traes_1BS_45CC4F34B, Traes_1BS_46B22F7E0, Traes_1BS_4AC06222A, Traes_1BS_52F0DAD1E1, Traes_1BS_59A651123, Traes_1BS_6076B22F5, Traes_1BS_62F9E18B0, Traes_1BS_63C28BEB9, Traes_1BS_67DABFDC5, Traes_1BS_68107B5E1, Traes_1BS_7068F56E6,
Traes_1BS_772B0A3AB, Traes_1BS_90E551722, Traes_1BS_A10F5E144, Traes_1BS_A54FE0E6B, Traes_1BS_AC2B8F2DA, Traes_1BS_AF81FE0E3, Traes_1BS_C26CCE0E9, Traes_1BS_C71876BCB, Traes_1BS_FB7D1E170, Traes_1BS_FD4687509, Traes_1DL_04628B1091, Traes_1DL_049082DFC, Traes_1DL_0616D9443, Traes_1DL_1806CFE5F1, Traes_1DL_1B30FD877, Traes_1DL_2B473C495, Traes_1DL_32315BB69, Traes_1DL_3619D1875, Traes_1DL_43133D37D, Traes_1DL_469DA1BF5, Traes_1DL_4ACF54D50, Traes_1DL_4C1B57707, Traes_1DL_50A27C9A1, Traes_1DL_541F138FA, Traes_1DL_54FEE99AD,
Traes_1DL_58BEFEE84, Traes_1DL_59EF59749, Traes_1DL_91F7E350B, Traes_1DL_9C6E346A7, Traes_1DL_A17D0D20B, Traes_1DL_A5FD05D0B, Traes_1DL_AB9D8EBCA, Traes_1DL_B35B0FD4F, Traes_1DL_B4E0123EB, Traes_1DL_B53526AB1, Traes_1DL_B77C961EA, Traes_1DL_B7AF8F4C5, Traes_1DL_BF9577AE1, Traes_1DL_C051CA830, Traes_1DL_C0A00F45C, Traes_1DL_CAED73BAB1, Traes_1DL_CC664F4B6, Traes_1DL_CFA9D789C, Traes_1DL_D25A5C76E, Traes_1DL_EDA7A1267, Traes_1DL_F79BA1493, Traes_1DL_FB2563CAC, Traes_1DS_05BECEA65, Traes_1DS_168D171D2, Traes_1DS_170745093,
Traes_1DS_22E91017C, Traes_1DS_2320B2391, Traes_1DS_31BF24319, Traes_1DS_383BB6F7A, Traes_1DS_4FAD3903A, Traes_1DS_553838359, Traes_1DS_63DD45CC7, Traes_1DS_76628BD73, Traes_1DS_7B8426507, Traes_1DS_7BA7D3B79, Traes_1DS_7BD8D52FD, Traes_1DS_818B903D7, Traes_1DS_8D70617FC, Traes_1DS_8FE31BBF3, Traes_1DS_947F6918F, Traes_1DS_98898BC2C, Traes_1DS_9D5166C61, Traes_1DS_A3C4E6A07, Traes_1DS_CA4185D11, Traes_1DS_D0A4C0082, Traes_1DS_D518C9A11, Traes_1DS_D65AB6BF8, Traes_1DS_D7033DB90, Traes_1DS_DEA870752, Traes_1DS_E3F89AD1A,
Traes_1DS_F244B4E39, Traes_1DS_F5BFD47AA1, Traes_1DS_FD6D9C488, Traes_2AL_0C4E218C4, Traes_2AL_0EFC246E71, Traes_2AL_10BB42A37, Traes_2AL_13DD5A9B7, Traes_2AL_156A85F7D, Traes_2AL_1570C07DE, Traes_2AL_15C637687, Traes_2AL_166405256, Traes_2AL_19C1560D1, Traes_2AL_1BC2CBE14, Traes_2AL_1CEB907D5, Traes_2AL_1D5B0D55C, Traes_2AL_1D7AAA2E2, Traes_2AL_1EF29E2B8, Traes_2AL_25382F498, Traes_2AL_2F1EBA9A5, Traes_2AL_3061B52C7, Traes_2AL_33548C662, Traes_2AL_37C7943DE, Traes_2AL_3F84846F1, Traes_2AL_424A330E5, Traes_2AL_42ECF9B7C,
Traes_2AL_435152104, Traes_2AL_44814E612, Traes_2AL_45E6314EF, Traes_2AL_462550327, Traes_2AL_4677AAD78, Traes_2AL_4B9B7C710, Traes_2AL_5181F4D1F, Traes_2AL_520618712, Traes_2AL_5341725FA, Traes_2AL_56CF420BA, Traes_2AL_5BFA48C2B, Traes_2AL_5F77C3DFF, Traes_2AL_63B2E5BC2, Traes_2AL_68A825535, Traes_2AL_6936D7DD0, Traes_2AL_6AB821D78, Traes_2AL_6C08D8E87, Traes_2AL_6C3F7F0A8, Traes_2AL_7616331DC, Traes_2AL_77B113F15, Traes_2AL_7828A4B5B, Traes_2AL_783493BD6, Traes_2AL_790427452, Traes_2AL_796D6C2DE, Traes_2AL_7B015F2FE,
Traes_2AL_7B60C1980, Traes_2AL_7B7A1FFDC, Traes_2AL_7C5821A85, Traes_2AL_7EBEB171F, Traes_2AL_830D29808, Traes_2AL_8314729DA, Traes_2AL_83158430E, Traes_2AL_8925D57A6, Traes_2AL_8BF94C3FC, Traes_2AL_8BF94C3FC1, Traes_2AL_8CFC7422F, Traes_2AL_8E714CD46, Traes_2AL_9374F1E2F, Traes_2AL_94F14F198, Traes_2AL_9B15EE9C8, Traes_2AL_9D18D50CB, Traes_2AL_9D78F85E2, Traes_2AL_A2BB17CE1, Traes_2AL_A6C25F741, Traes_2AL_A7FF82555, Traes_2AL_AA4A2A57D, Traes_2AL_AB7879087, Traes_2AL_AC36CAF51, Traes_2AL_B13B82BAF, Traes_2AL_B6FD3BC6C,
Traes_2AL_BAF3CDCBB, Traes_2AL_C07505E42, Traes_2AL_C4FB0D2CF, Traes_2AL_C5A1063C9, Traes_2AL_C6A5C5A9E, Traes_2AL_CF04A9EFE, Traes_2AL_D0C3751FD, Traes_2AL_D0DA9D4E5, Traes_2AL_D3715CC49, Traes_2AL_D4901FE23, Traes_2AL_D6FAF0760, Traes_2AL_D750E5897, Traes_2AL_E14DBCFFE, Traes_2AL_E27871425, Traes_2AL_E5616F78B, Traes_2AL_E9F6821DC, Traes_2AL_ED4D3BEC1, Traes_2AL_ED56E8D10, Traes_2AL_F21EC0458, Traes_2AL_F24D031AA, Traes_2AL_F27B50401, Traes_2AL_F46CE5B09, Traes_2AL_FC6DD1383, Traes_2AL_FCACEE2AC, Traes_2AL_FD35E6750,
Traes_2AS_0EA2792B8, Traes_2AS_10BDD27F9, Traes_2AS_17046D640, Traes_2AS_18956EE53, Traes_2AS_2152FF17A, Traes_2AS_26DA90311, Traes_2AS_2AAC00876, Traes_2AS_2FDAC4182, Traes_2AS_328995929, Traes_2AS_36A0A056A, Traes_2AS_42E368404, Traes_2AS_452FED53F, Traes_2AS_506D953C1, Traes_2AS_529825553, Traes_2AS_5677A964A, Traes_2AS_5C5502786, Traes_2AS_621B8FE92, Traes_2AS_656B68D08, Traes_2AS_65B2B36C2, Traes_2AS_6752A8168, Traes_2AS_6AE80EB06, Traes_2AS_743E3AAB2, Traes_2AS_7941B9D9C, Traes_2AS_7AAACC26B, Traes_2AS_838F9275B,
Traes_2AS_8BAFE8B35, Traes_2AS_8BC8B373D, Traes_2AS_952805B42, Traes_2AS_9A4BE5937, Traes_2AS_9A4BE59371, Traes_2AS_9D9D66343, Traes_2AS_A3B0031A6, Traes_2AS_B3DED4CA7, Traes_2AS_B5A6B1C99, Traes_2AS_BEC9B768B, Traes_2AS_C205A90BA, Traes_2AS_C9553D8C2, Traes_2AS_D9B22FAE2, Traes_2AS_DE7DCB294, Traes_2AS_DF1AB5AC4, Traes_2AS_E1BC5FF2C, Traes_2AS_E833C5A3C, Traes_2AS_EC4ADE04E, Traes_2AS_EE80EF583, Traes_2AS_F30070610, Traes_2AS_F415F3A0D, Traes_2AS_FEFDC29F2, Traes_2AS_FFDC62098, Traes_2BL_023BD7732, Traes_2BL_037B89A3A,
Traes_2BL_07EC87598, Traes_2BL_08787D3B4, Traes_2BL_0C3ADFA9F, Traes_2BL_0CB50EA27, Traes_2BL_1129F06C8, Traes_2BL_1724AE8A9, Traes_2BL_173580E45, Traes_2BL_177A50B76, Traes_2BL_1C7224C7A, Traes_2BL_1CB58DAF4, Traes_2BL_208DB7EDF, Traes_2BL_2619F27F8, Traes_2BL_2B376EB8D, Traes_2BL_2B45081D4, Traes_2BL_2C1B04730, Traes_2BL_2CBECCA95, Traes_2BL_2E74E325A, Traes_2BL_2FD539228, Traes_2BL_2FF046824, Traes_2BL_3625D3D5D, Traes_2BL_3BEFDDAA1, Traes_2BL_424BDA37F, Traes_2BL_429364671, Traes_2BL_435152104, Traes_2BL_4611C1667,
Traes_2BL_4A529675B, Traes_2BL_4C9953296, Traes_2BL_4E751AE2D, Traes_2BL_52D693373, Traes_2BL_55A449035, Traes_2BL_580DCA647, Traes_2BL_580DCA6471, Traes_2BL_5845E31B3, Traes_2BL_5D5DCD68E, Traes_2BL_5FD649D78, Traes_2BL_60C35B2FE, Traes_2BL_657939035, Traes_2BL_6707649D3, Traes_2BL_6FB991299, Traes_2BL_7041808D3, Traes_2BL_7194A68D3, Traes_2BL_71D6ADE38, Traes_2BL_72B6D504E, Traes_2BL_739A3AD20, Traes_2BL_75A4C21E7, Traes_2BL_77148B8D8, Traes_2BL_778FB7A6A, Traes_2BL_78B69AD87, Traes_2BL_7BC3DF5C7, Traes_2BL_7E87B8320,
Traes_2BL_809338986, Traes_2BL_84B9D3B7E, Traes_2BL_8AAE18C0B, Traes_2BL_8C0890E16, Traes_2BL_8CD42B820, Traes_2BL_8CFC7422F, Traes_2BL_95D9A2D20, Traes_2BL_971EF25B5, Traes_2BL_9A52A40DC, Traes_2BL_9D58D3765, Traes_2BL_9DABE98FB, Traes_2BL_A245B34ED, Traes_2BL_A3228F565, Traes_2BL_A3C0A1051, Traes_2BL_A42EAB22C, Traes_2BL_A6336460A, Traes_2BL_A6336460A1, Traes_2BL_A87D42F96, Traes_2BL_AACE3AEC6, Traes_2BL_AE15E0609, Traes_2BL_AE761AE4B, Traes_2BL_B06E350C2, Traes_2BL_B0D2559B2, Traes_2BL_B347A3B82, Traes_2BL_BA3D7B951,
Traes_2BL_BB048A4CD, Traes_2BL_BC0592B9E, Traes_2BL_BF24729EA, Traes_2BL_C051606EA, Traes_2BL_C2E7D2B9D, Traes_2BL_C5A1C8C48, Traes_2BL_C6A0AF0E7, Traes_2BL_C71ACBCED, Traes_2BL_CB63525D6, Traes_2BL_CDF8BB132, Traes_2BL_D26B1E5DD, Traes_2BL_D43795B54, Traes_2BL_D8E3A36FC, Traes_2BL_DA2BEB9AB, Traes_2BL_DA4247FC2, Traes_2BL_DA615F345, Traes_2BL_E0439EAC8, Traes_2BL_E19101E1B, Traes_2BL_E20B807DF, Traes_2BL_E507901E4, Traes_2BL_E7871AFBA, Traes_2BL_E932A5AC9, Traes_2BL_EAAB17C84, Traes_2BL_EBD28DCC8, Traes_2BL_EE6EFFBA7,
Traes_2BL_EED456A17, Traes_2BL_F0E3CD6D2, Traes_2BL_F2D9B274E, Traes_2BL_F304D7728, Traes_2BL_F4D4171CB, Traes_2BL_F4D4171CB1, Traes_2BL_FD6FA4C54, Traes_2BL_FDD7CBAD0, Traes_2BL_FDE5A101F, Traes_2BL_FDEA6E1DB, Traes_2BL_FDFB73D87, Traes_2BL_FF6ACBE11, Traes_2BL_FF8002798, Traes_2BS_0556636B2, Traes_2BS_0A777D375, Traes_2BS_0ABED462E, Traes_2BS_23E0AC565, Traes_2BS_263869C54, Traes_2BS_2717F7DA4, Traes_2BS_2FD1D68FB, Traes_2BS_30A763942, Traes_2BS_376A2FCDB, Traes_2BS_3FEDED0E8, Traes_2BS_40E324D13, Traes_2BS_439E3F9A5,
Traes_2BS_4914C7128, Traes_2BS_4E719BB4A, Traes_2BS_4E719BB4A1, Traes_2BS_51A5E656A, Traes_2BS_53F84A9AD, Traes_2BS_5497C0A63, Traes_2BS_5EE1EB5E7, Traes_2BS_6015BC7C6, Traes_2BS_66D0C26F4, Traes_2BS_6C75DDFE1, Traes_2BS_780D3758D, Traes_2BS_788924637, Traes_2BS_7C174F31D, Traes_2BS_7E477AD53, Traes_2BS_81588BD1F, Traes_2BS_88623CD6C, Traes_2BS_88E423F22, Traes_2BS_8BED816B1, Traes_2BS_94D8733BD, Traes_2BS_96AD09CDA, Traes_2BS_98B94C55D, Traes_2BS_9CB52FFC4, Traes_2BS_A408DDB37, Traes_2BS_A90182710, Traes_2BS_AD6DEB270,
Traes_2BS_ADCE4921E, Traes_2BS_AF9A27FE3, Traes_2BS_B4CB084ED, Traes_2BS_B56626C9D, Traes_2BS_B7DEF4B56, Traes_2BS_B88CDE912, Traes_2BS_BA3E89879, Traes_2BS_C147A862A, Traes_2BS_C3D8CE069, Traes_2BS_C5B40CA6B, Traes_2BS_C76CDBA39, Traes_2BS_C8843DDB4, Traes_2BS_CAEE18AAC, Traes_2BS_CB79BAFB1, Traes_2BS_CBB6C2F00, Traes_2BS_CFEB4BD92, Traes_2BS_D21D35E1B, Traes_2BS_DD07C2EE6, Traes_2BS_DDF26C784, Traes_2BS_E07A2637A, Traes_2BS_E15A746F5, Traes_2BS_E69184F76, Traes_2BS_E84E87A7B, Traes_2BS_E876C53E9, Traes_2BS_E9DF7190B,
Traes_2BS_EA06DD64F, Traes_2BS_EB80B2584, Traes_2BS_EDC05A7C5, Traes_2BS_F59B9FA20, Traes_2BS_F828BA5F4, Traes_2BS_F828BA5F41, Traes_2BS_F8ED79291, Traes_2BS_FC5218990, Traes_2DL_00F25E85E, Traes_2DL_011A5420C, Traes_2DL_0232E4102, Traes_2DL_03C813801, Traes_2DL_090C14E29, Traes_2DL_0ED5BDD5B, Traes_2DL_130D6031E, Traes_2DL_194C61EBA, Traes_2DL_1983B702F, Traes_2DL_1AF45DD78, Traes_2DL_213D50BC5, Traes_2DL_25ECA9D57, Traes_2DL_2BBBA8AF9, Traes_2DL_2F058E1B5, Traes_2DL_2FAB69E18, Traes_2DL_397ECC8E4, Traes_2DL_39DFBDF0B,
Traes_2DL_3AEEA1643, Traes_2DL_3B351BA27, Traes_2DL_3E4BFB46E, Traes_2DL_3F2BECA0F, Traes_2DL_408668695, Traes_2DL_41666605D, Traes_2DL_41FF07F25, Traes_2DL_488816050, Traes_2DL_4D00BC16D, Traes_2DL_5168F5470, Traes_2DL_5D3E73A0C1, Traes_2DL_5D9F57D2F, Traes_2DL_5FE860D5F, Traes_2DL_6758F646D, Traes_2DL_6816DFA52, Traes_2DL_7379D1394, Traes_2DL_776B9B786, Traes_2DL_79CAEA964, Traes_2DL_7A912B2E9, Traes_2DL_8616F1BE0, Traes_2DL_868347615, Traes_2DL_8BF5C6D4F, Traes_2DL_8CEB98016, Traes_2DL_9022C3CC4, Traes_2DL_902E4666C,
Traes_2DL_94A4AB136, Traes_2DL_995741941, Traes_2DL_A1EA8F848, Traes_2DL_A63A5FB55, Traes_2DL_A896F63CE, Traes_2DL_A940E9F00, Traes_2DL_AA291009C, Traes_2DL_ACC1F6630, Traes_2DL_AD34A7228, Traes_2DL_B0FB968D4, Traes_2DL_B5B62EE11, Traes_2DL_B8483F711, Traes_2DL_BA25FAB39, Traes_2DL_BC7F606B9, Traes_2DL_BF348914A, Traes_2DL_BF376C39F, Traes_2DL_CCB8231BA, Traes_2DL_CFF382BCC, Traes_2DL_D0B92E21B, Traes_2DL_DA7FB0A9A, Traes_2DL_DECB6FBDB, Traes_2DL_E459548B51, Traes_2DL_E5D274ADF, Traes_2DL_EA1297A24, Traes_2DL_EEEBD04E9,
Traes_2DL_F48387F4E, Traes_2DS_01D75F7C6, Traes_2DS_032B64A46, Traes_2DS_072F43960, Traes_2DS_08BEDE76B, Traes_2DS_09F083EE8, Traes_2DS_0A4ECBCC5, Traes_2DS_0DA073DBD, Traes_2DS_1356C762D, Traes_2DS_149D48FAB, Traes_2DS_1500B6F52, Traes_2DS_15F511161, Traes_2DS_17FCB8B55, Traes_2DS_22634FB3C, Traes_2DS_293A11F47, Traes_2DS_2960BDA25, Traes_2DS_2FB8696E3, Traes_2DS_3C3A2A12A, Traes_2DS_41054BBD7, Traes_2DS_4CD4C5AAD, Traes_2DS_4FD37331F, Traes_2DS_573D41BEB, Traes_2DS_5B00410CD, Traes_2DS_5C2277DB0, Traes_2DS_5DD589A3D,
Traes_2DS_606EF19F6, Traes_2DS_6634EACA7, Traes_2DS_6BECA3D66, Traes_2DS_724FFE15E, Traes_2DS_75FFCEDA7, Traes_2DS_7F9BD7E5F, Traes_2DS_88D21F26A, Traes_2DS_8DCB85D1D, Traes_2DS_8DCB85D1D1, Traes_2DS_91F993B7F, Traes_2DS_9EF7CE4FD, Traes_2DS_A270E9A2B, Traes_2DS_B1F9B7F34, Traes_2DS_B44EFB0B5, Traes_2DS_B9D014DE1, Traes_2DS_BA45672D6, Traes_2DS_BD3856CD8, Traes_2DS_C5644B902, Traes_2DS_C5644B9021, Traes_2DS_CE15FE6DC, Traes_2DS_DA2568B76, Traes_2DS_DA96FB1F9, Traes_2DS_E3708E8B6, Traes_2DS_E74DF5D13, Traes_2DS_E88D3B94E,
Traes_2DS_E941ADF2D, Traes_2DS_EB017CEB4, Traes_2DS_F04F1D341, Traes_2DS_F51385071, Traes_2DS_F6FE20D3E, Traes_2DS_FF6F7DD4A, Traes_3AL_09BE40053, Traes_3AL_10A1A8DE3, Traes_3AL_10AC1767F, Traes_3AL_10BDD27F9, Traes_3AL_17AD8A41A, Traes_3AL_1B542F920, Traes_3AL_1E254DBE9, Traes_3AL_1F6FFB489, Traes_3AL_2BD08DAA6, Traes_3AL_354BA85BB, Traes_3AL_35CA14632, Traes_3AL_5490CF370, Traes_3AL_55EAB485F, Traes_3AL_585690EFD, Traes_3AL_6AA4514CE, Traes_3AL_6B2120DEC, Traes_3AL_716569701, Traes_3AL_7498B1849, Traes_3AL_755F8E3E6,
Traes_3AL_7BF8D47A1, Traes_3AL_81C985682, Traes_3AL_84A266B0D, Traes_3AL_89A8D8809, Traes_3AL_8D3B2C3C2, Traes_3AL_8DF3A399F, Traes_3AL_8FD4F0E98, Traes_3AL_93D25580C, Traes_3AL_970EF6E45, Traes_3AL_98C6EC421, Traes_3AL_A28C10B6C, Traes_3AL_A6B2629B5, Traes_3AL_B9333A4A0, Traes_3AL_B9DCBA1E1, Traes_3AL_C156AB041, Traes_3AL_C178A21CD, Traes_3AL_C5BE59E79, Traes_3AL_C97D62D50, Traes_3AL_CE3238869, Traes_3AL_CF1E3D5D1, Traes_3AL_DC0C79FF9, Traes_3AL_E615D43E4, Traes_3AL_EA9CBB7AE, Traes_3AL_FD5AF52B2, Traes_3AL_FE735DFE9,
Traes_3AL_FFA530300, Traes_3AS_049BB6BAB, Traes_3AS_0BE833FB3, Traes_3AS_23116C584, Traes_3AS_2A0765E10, Traes_3AS_2A38006D4, Traes_3AS_333EB9874, Traes_3AS_3345E6F16, Traes_3AS_3DE42111B, Traes_3AS_3EC230946, Traes_3AS_48DBB1984, Traes_3AS_49390E32A, Traes_3AS_4E919E6081, Traes_3AS_5C3DB2EF8, Traes_3AS_6365342D1, Traes_3AS_6EEB8D2B2, Traes_3AS_6F50A325B, Traes_3AS_7D4A02371, Traes_3AS_84E68B2AB, Traes_3AS_860783913, Traes_3AS_8C46E1C58, Traes_3AS_8D918BD80, Traes_3AS_999829C22, Traes_3AS_A657A936E, Traes_3AS_B15111539

Regulon: Traes_1AS_1EE692FDC targets
